ABC transporters - Columba livia (rock pigeon)
KEGG pathway clv02010
Organism: Columba livia (rock pigeon) (Eukaryotes > Animals > Birds > other Neoaves)
Genes are placed on KEGG's reference pathway by orthology. The organism may not use every step.
Class: Environmental Information Processing > Membrane transport

[Genes]
* ABCA1 (102096351): ATP-binding cassette sub-family [K05641]
* ABCA2 (102093593): ATP-binding cassette sub-family [K05642]
* ABCA3 (102098773): ATP-binding cassette sub-family [K05643]
* ABCA4 (102091112): retinal-specific ATP-binding cassette transporter isoform X1 [K05644]
* ABCA12 (102094711): LOW QUALITY PROTEIN: ATP-binding cassette sub-family [K05646]
* ABCA13 (102087484): ATP-binding cassette sub-family [K05647]
* ABCA5 (102098682): ATP-binding cassette sub-family [K05648]
* 102098860: ATP-binding cassette sub-family [K05651]
* ABCB8 (102090189): ATP-binding cassette sub-family [K05655]
* ABCB9 (102087139): ATP-binding cassette sub-family [K05656]
* ABCB10 (102087171): ATP-binding cassette sub-family [K05657]
* 102094962: LOW QUALITY PROTEIN: multidrug resistance protein 1 [K05658; EC 7.6.2.2]
* 102095142: multidrug resistance protein 1 isoform X1 [K05659; EC 7.6.2.2]
* ABCB5 (102093820): ATP-binding cassette sub-family [K05660]
* ABCB6 (102086196): ATP-binding cassette sub-family [K05661]
* ABCB7 (102088950): ATP-binding cassette sub-family [K05662]
* ABCB11 (102094095): bile salt export pump [K05664]
* ABCC1 (102094737): multidrug resistance-associated protein 1 isoform X1 [K05665; EC 7.6.2.3]
